Pathway: Histidine metabolism - Sagittula sp. MA-2
KEGG pathway sagz00340
Organism: Sagittula sp. MA-2 (Prokaryotes > Bacteria > Alphaproteobacteria > Sagittula)
Derived from the reference map by orthology, which does not show that the pathway is active here.
Class: Metabolism > Amino acid metabolism

## Histidine biosynthesis, PRPP => histidine (module M00026, complete in this genome)
1. 5-Phospho-alpha-D-ribose 1-diphosphate <=> 1-(5-Phospho-D-ribosyl)-ATP. 1-(5-Phospho-D-ribosyl)-ATP + Diphosphate <=> ATP + 5-Phospho-alpha-D-ribose 1-diphosphate (R01071, EC 2.4.2.17). Catalysed by ATP phosphoribosyltransferase: hisG (QNI11_17800); ATP phosphoribosyltransferase regulatory subunit: QNI11_17805.
2. 1-(5-Phospho-D-ribosyl)-ATP => Phosphoribosyl-AMP. 1-(5-Phospho-D-ribosyl)-ATP + H2O <=> Phosphoribosyl-AMP + Diphosphate (R04035, EC 3.6.1.31). Catalysed by phosphoribosyl-ATP pyrophosphohydrolase: QNI11_07150.
3. Phosphoribosyl-AMP => 5-(5-Phospho-D-ribosylaminoformimino)-1-(5-phosphoribosyl)-imidazole-4-carboxamide. Phosphoribosyl-AMP + H2O <=> 5-(5-Phospho-D-ribosylaminoformimino)-1-(5-phosphoribosyl)-imidazole-4-carboxamide (R04037, EC 3.5.4.19). Catalysed by phosphoribosyl-AMP cyclohydrolase: hisI (QNI11_11455).
4. 5-(5-Phospho-D-ribosylaminoformimino)-1-(5-phosphoribosyl)-imidazole-4-carboxamide <=> N-(5'-Phospho-D-1'-ribulosylformimino)-5-amino-1-(5''-phospho-D-ribosyl)-4-imidazolecarboxamide (R04640, EC 5.3.1.16). Catalysed by phosphoribosylformimino-5-aminoimidazole carboxamide ribotide isomerase: hisA (QNI11_07175).
5. N-(5'-Phospho-D-1'-ribulosylformimino)-5-amino-1-(5''-phospho-D-ribosyl)-4-imidazolecarboxamide => D-erythro-1-(Imidazol-4-yl)glycerol 3-phosphate. N-(5'-Phospho-D-1'-ribulosylformimino)-5-amino-1-(5''-phospho-D-ribosyl)-4-imidazolecarboxamide + L-Glutamine <=> D-erythro-1-(Imidazol-4-yl)glycerol 3-phosphate + 1-(5'-Phosphoribosyl)-5-amino-4-imidazolecarboxamide + L-Glutamate (R04558, EC 4.3.2.10). Catalysed by imidazole glycerol-phosphate synthase subunit HisF: hisF (QNI11_07160); imidazole glycerol-phosphate synthase subunit HisH: hisH (QNI11_07190).
6. D-erythro-1-(Imidazol-4-yl)glycerol 3-phosphate => 3-(Imidazol-4-yl)-2-oxopropyl phosphate. D-erythro-1-(Imidazol-4-yl)glycerol 3-phosphate <=> 3-(Imidazol-4-yl)-2-oxopropyl phosphate + H2O (R03457, EC 4.2.1.19). Catalysed by imidazoleglycerol-phosphate dehydratase: hisB (QNI11_07205).
7. 3-(Imidazol-4-yl)-2-oxopropyl phosphate <=> L-Histidinol phosphate. L-Histidinol phosphate + 2-Oxoglutarate <=> 3-(Imidazol-4-yl)-2-oxopropyl phosphate + L-Glutamate (R03243, EC 2.6.1.9). Catalysed by histidinol-phosphate aminotransferase: QNI11_15850, hisC (QNI11_20985).
8. L-Histidinol phosphate => L-Histidinol. L-Histidinol phosphate + H2O <=> L-Histidinol + Orthophosphate (R03013, EC 3.1.3.15). Catalysed by histidinol-phosphatase: hisN (QNI11_24490).
9. L-Histidinol => L-Histidinal. L-Histidinol + NAD+ <=> L-Histidinal + NADH + H+ (R03012, EC 1.1.1.23). Catalysed by histidinol dehydrogenase: hisD (QNI11_15470).
10. L-Histidinal => L-Histidine. L-Histidinal + H2O + NAD+ <=> L-Histidine + NADH + H+ (R01163, EC 1.1.1.23). Catalysed by histidinol dehydrogenase: hisD.

## Further reactions
- L-Glutamate + L-Cysteine => gamma-L-Glutamyl-L-cysteine. ATP + L-Glutamate + L-Cysteine <=> ADP + Orthophosphate + gamma-L-Glutamyl-L-cysteine (R00894, EC 6.3.2.2). Catalysed by glutamate---cysteine ligase: QNI11_04105.
- Imidazole-4-acetaldehyde => Imidazole-4-acetate. Imidazole-4-acetaldehyde + NAD+ + H2O <=> Imidazole-4-acetate + NADH + H+ (R04065, EC 1.2.1.3). Catalysed by aldehyde dehydrogenase (NAD+): QNI11_04165, QNI11_10215.

## Modules complete in this genome
- Histidine biosynthesis, PRPP => histidine (M00026)
